Organism: Anthoceros agrestis
Source: MapMan bin assignment (PLAZA 5.0)

Genes assigned to this bin (1):
- AagrBONN_evm.TU.Sc2ySwM_362.2753

MapMan bin: Protein modification > glycosylation > N-linked glycosylation > dolichol-phosphate biosynthesis > dehydro-dolichyl diphosphate synthase (DPS)
Identifier: 18.1.1.1.2
Parent bin: Protein modification > glycosylation > N-linked glycosylation > dolichol-phosphate biosynthesis
